MapMan bin: RNA processing > RNA chaperone activities
Species: Selaginella moellendorffii
Database: MapMan bin assignment (PLAZA 5.0)
Identifier: 16.7
Parent bin: RNA processing
Child terms with annotated genes: RNA processing > RNA chaperone activities > RNA chaperone (CSP) (4); RNA processing > RNA chaperone activities > RNA chaperone (RZ1) (2); RNA processing > RNA chaperone activities > RNA chaperone (LA/IRP2) (2)

RNA processing > RNA chaperone activities > RNA chaperone (CSP) (4):
SMO142G0048 SMO223G0045 SMO239G0033 SMO358G0569

RNA processing > RNA chaperone activities > RNA chaperone (RZ1) (2):
- SMO137G0003
- SMO304G0106

RNA processing > RNA chaperone activities > RNA chaperone (LA/IRP2) (2):
- SMO343G0026
- SMO367G0348
